UMP biosynthesis via de novo pathway in Rhodococcus triatomae

Class: Pyrimidine metabolism. Proteins placed by automatic annotation (unreviewed entries).

Sub-pathway: (S)-dihydroorotate from bicarbonate
Step 1 of 3: carbamoyl-phosphate synthase (glutamine-hydrolyzing) (EC 6.3.5.5); glutaminase (EC 3.5.1.2). Genes: carA (SAMN05444695_107129, A0A1G8KHI7)
  hydrogencarbonate + L-glutamine + 2 ATP + H2O = carbamoyl phosphate + L-glutamate + 2 ADP + phosphate + 2 H(+) [RHEA:18633]
  L-glutamine + H2O = L-glutamate + NH4(+) [RHEA:15889]
Step 1 of 3: carbamoyl-phosphate synthase (glutamine-hydrolyzing) (EC 6.3.5.5); carbamoyl-phosphate synthase (ammonia) (EC 6.3.4.16). Genes: carB (SAMN05444695_107128, A0A1G8KFW1)
  hydrogencarbonate + L-glutamine + 2 ATP + H2O = carbamoyl phosphate + L-glutamate + 2 ADP + phosphate + 2 H(+) [RHEA:18633]
  hydrogencarbonate + NH4(+) + 2 ATP = carbamoyl phosphate + 2 ADP + phosphate + 2 H(+) [RHEA:18029]
Step 2 of 3: aspartate carbamoyltransferase (EC 2.1.3.2). Genes: pyrB (SAMN05444695_107132, A0A1G8KGD7)
  carbamoyl phosphate + L-aspartate = N-carbamoyl-L-aspartate + phosphate + H(+) [RHEA:20013]
Step 3 of 3: dihydroorotase (EC 3.5.2.3). Genes: pyrC (SAMN05444695_107131, A0A1G8KG82)
  (S)-dihydroorotate + H2O = N-carbamoyl-L-aspartate + H(+) [RHEA:24296]

Sub-pathway: orotate from (S)-dihydroorotate (quinone route)
Step 1 of 1: dihydroorotate dehydrogenase (quinone) (EC 1.3.5.2). Genes: pyrD (SAMN05444695_11292, A0A1G8P887)
  (S)-dihydroorotate + a quinone = orotate + a quinol [RHEA:30187]

Sub-pathway: UMP from orotate
Step 1 of 2: orotate phosphoribosyltransferase (EC 2.4.2.10). Genes: pyrE (SAMN05444695_11347, A0A1G8PIX5)
  orotidine 5'-phosphate + diphosphate = orotate + 5-phospho-alpha-D-ribose 1-diphosphate [RHEA:10380]
Step 2 of 2: orotidine-5'-phosphate decarboxylase (EC 4.1.1.23). Genes: pyrF (SAMN05444695_107127, A0A1G8KFR1)
  orotidine 5'-phosphate + H(+) = UMP + CO2 [RHEA:11596]
